Pathway: Peroxisome - Phascolarctobacterium faecium
KEGG pathway pfac04146
Organism: Phascolarctobacterium faecium (Prokaryotes > Bacteria > other Bacillota > Phascolarctobacterium)
The steps and any description are KEGG's general ones. This genome's genes are matched to them by orthology.
Class: Cellular Processes > Transport and catabolism

Peroxisomes are essential organelles that play a key role in redox signalling and lipid homeostasis. They contribute to many crucial metabolic processes such as fatty acid oxidation, biosynthesis of ether lipids and free radical detoxification. The biogenesis of peroxisomes starts with the early peroxins PEX3, PEX16 and PEX19 and proceeds via several steps. The import of membrane proteins into peroxisomes needs PEX19 for recognition, targeting and insertion via docking at PEX3. Matrix proteins in the cytosol are recognized by peroxisomal targeting signals (PTS) and transported to the docking complex at the peroxisomal membrane. Peroxisomes' deficiencies lead to severe and often fatal inherited peroxisomal disorders (PD). PDs are usually classified in two groups. The first group is disorders of peroxisome biogenesis which include Zellweger syndrome, and the second group is single peroxisomal enzyme deficiencies.

[Genes]
* lcfB (PFJ30894_00130): Long-chain-fatty-acid--CoA ligase [K01897; EC 6.2.1.3]
* yngG (PFJ30894_02307): Hydroxymethylglutaryl-CoA lyase YngG [K01640; EC 4.1.3.4]
* sodA (PFJ30894_00627): Superoxide dismutase [Mn] [K04564; EC 1.15.1.1]
